One subsystem of 2736605.3 (emmamglass/ProbioticsAndWomensHealth), a genome-scale metabolic model of Microbacterium tenebrionis: 15 reactions and 12 genes.
The model file names no subsystems; reactions are grouped by the subsystem or pathway that their identifiers have in BiGG, VMH, KEGG or MetaCyc, so a group may be only a fragment of its pathway.
Identifiers like mim:AKG07_07830 are KEGG genes, often of other species, which seem to stand in for this genome's matching genes.

reaction | equation | compartment | EC | gene rule | PMID
2-C-methyl-D-erythritol 2,4-cyclodiphosphate synthase | 2-C-methyl-D-erythritol2-4-cyclodiphosphate + CMP -> 2-phospho-4--cytidine5-diphospho-2-C-methyl-D-erythritol | cytosol | 4.6.1.12 | mim:AKG07_07830 | -
Cdp-Me Kinase | 4--cytidine5-diphospho-2-C-methyl-D-erythritol + ATP <-> ADP + H+ + 2-phospho-4--cytidine5-diphospho-2-C-methyl-D-erythritol | cytosol | 2.7.1.148 | mix:AB663_003256 | -
(E)-4-hydroxy-3-methylbut-2-en-1-yl-diphosphate:oxidized ferredoxin | 2 H+ + 2-C-methyl-D-erythritol2-4-cyclodiphosphate + 2 Reducedferredoxin <-> 1-Hydroxy-2-methyl-2-butenyl 4-diphosphate + H2O + 2 Oxidizedferredoxin | cytosol | 1.17.7.1 | moy:CVS54_02212 | -
(E)-4-hydroxy-3-methylbut-2-en-1-yl diphosphate reductase | NADH + H+ + 1-Hydroxy-2-methyl-2-butenyl 4-diphosphate -> H2O + NAD + DMAPP | cytosol | 1.17.1.2 | tfr:BR63_04245 or mim:AKG07_00805 | -
(2E,6E)-farnesyl diphosphate synthetase | DMAPP + Isopentenyldiphosphate -> PPi + H+ + Geranyldiphosphate | cytosol | 2.5.1.1 | blin:BLSMQ_3107 or mip:AXH82_16850 | -
(2E,6E)-farnesyl diphosphate synthase | Isopentenyldiphosphate + Geranyldiphosphate -> Farnesyldiphosphate + PPi + H+ | cytosol | 2.5.1.10 | blin:BLSMQ_3107 or mip:AXH82_16850 | -
Trans,Trans-Farnesyl-Diphosphate:Isopentenyl-Diphosphate Farnesyltranstransferase | Isopentenyldiphosphate + Farnesyldiphosphate -> PPi + H+ + Geranylgeranyl diphosphate | cytosol | 2.5.1.29 | blin:BLSMQ_3107 or mip:AXH82_16850 | -
Heppp Synthase | 4 Isopentenyldiphosphate + Farnesyldiphosphate -> all-trans-Heptaprenyl diphosphate + 4 PPi + 4 H+ | cytosol | 2.5.1.30 | moy:CVS54_03044 | -
Z-farnesyl diphosphate synthase | Isopentenyldiphosphate + Geranyldiphosphate -> (2Z,6E)-Farnesyl diphosphate + PPi + H+ | cytosol | 2.5.1.68 | mip:AXH82_11830 | -
Isopentenylpyrophosphate Isomerase | Isopentenyldiphosphate <-> DMAPP | cytosol | 5.3.3.2 | blin:BLSMQ_3106 | -
(E)-4-hydroxy-3-methylbut-2-en-1-yl diphosphate reductase | NADPH + H+ + 1-Hydroxy-2-methyl-2-butenyl 4-diphosphate -> H2O + NADP + Isopentenyldiphosphate | cytosol | 1.17.1.2 | tfr:BR63_04245 or mim:AKG07_00805 | -
Di-Trans,Poly-Cis-Decaprenyl-Diphosphate:Isopentenyl-Diphosphate | trans,trans,cis-Geranylgeranyl diphosphate + 7 Isopentenyldiphosphate -> 7 PPi + 7 H+ + Bactoprenyl diphosphate | cytosol | 2.5.1.31 | mip:AXH82_15930 | -
Isopentenyl Phosphate Kinase | Isopentenyl phosphate + ATP + H+ <-> ADP + Isopentenyldiphosphate | cytosol | 2.7.4.-, 2.7.4.26 | - | -
1-Deoxy-D-xylulose-5-phosphate isomeroreductase | 2-C-methyl-D-erythritol4-phosphate + NADP <-> NADPH + H+ + 1-deoxy-D-xylulose5-phosphate | cytosol | 1.1.1.267 | moy:CVS54_02219 | -
(R)-Mevalonate:NADP+ oxidoreductase (CoA acylating) | Mevalonic acid + 2 NADP + CoA <-> HMG-CoA + 2 NADPH + 2 H+ | cytosol | 1.1.1.34 | - | -

Subsystem: Terpenoid backbone biosynthesis